Pathway: Prolactin signaling pathway - Lagenorhynchus albirostris (white-beaked dolphin)
KEGG pathway lalb04917
Organism: Lagenorhynchus albirostris (white-beaked dolphin) (Eukaryotes > Animals > Mammals > Artiodactyla)
Genes are placed on KEGG's reference pathway by orthology. The organism may not use every step.
Class: Organismal Systems > Endocrine system

Interactions and regulation (reference wiring, genes placed by orthology)
  PRL activates PRLR.
  PRLR activates JAK2.
  JAK2 activates SHC1 group (SHC1, SHC2, SHC3, SHC4).
  SHC1 group activates SRC and GRB2.
  SRC activates PIK3CD group (PIK3CD, PIK3CB, PIK3CA, PIK3R3, PIK3R1, PIK3R2).
  PIK3CD group activates Phosphatidylinositol-3,4,5-trisphosphate.
  Phosphatidylinositol-3,4,5-trisphosphate activates AKT3/AKT2/AKT1.
  AKT3/AKT2/AKT1 inhibits FOXO3 by phosphorylation.
  FOXO3 induces expression of GALT.
  GRB2 activates SOS2/SOS1.
  SOS2/SOS1 activates HRAS group (HRAS, KRAS, NRAS, 132518481 [HRAS]).
  HRAS group activates RAF1 and MAPK8/MAPK9/MAPK10.
  MAPK8/MAPK9/MAPK10 activates MAPK13 group (MAPK13, MAPK14, MAPK11, MAPK12).
  MAPK13 group activates MAPK3/MAPK1.
  MAPK3/MAPK1 indirectly activates FOS.
  FOS induces expression of CCND1.
  RAF1 activates MAP2K1/MAP2K2 by phosphorylation.
  RAF1 activates PIK3CD group.
  RAF1 activates Phosphatidylinositol-3,4,5-trisphosphate.
  AKT3/AKT2/AKT1 inhibits GSK3B by phosphorylation.
  GSK3B inhibits CCND1 by phosphorylation.
  MAP2K1/MAP2K2 activates MAPK3/MAPK1 by phosphorylation.
  JAK2 activates STAT1 group (STAT1, STAT3, STAT5A, STAT5B).
  STAT1 group induces expression of CCND1, CISH, TNFSF11, ELF5, CSN2, LHCGR, ESR2/132530542 [ESR1], IRF1, TH, PRLR, SLC2A2, GCK, CCND2 and INS.
  CISH inhibits PRLR.
  SOCS1 group (SOCS1, SOCS2, SOCS3, SOCS4, SOCS5, SOCS6, SOCS7) inhibits JAK2 and STAT1 group.
  TNFSF11 activates TNFRSF11A.
  TNFRSF11A indirectly activates NFKB1/RELA.
  NFKB1/RELA induces expression of CCND1.
  CGA/LHB activates LHCGR.
  LHCGR indirectly activates 132507156 [CYP17A].

Genes
  TH (132526580): tyrosine 3-monooxygenase [K00501; EC 1.14.16.2]
  132507156: steroid 17alpha-monooxygenase / 17alpha-hydroxyprogesterone deacetylase [K00512; EC 1.14.14.19, 1.14.14.32]
  PIK3CD (132515254): phosphatidylinositol-4,5-bisphosphate 3-kinase catalytic subunit alpha/beta/delta [K00922; EC 2.7.1.153]
  PIK3CB (132520904): phosphatidylinositol-4,5-bisphosphate 3-kinase catalytic subunit alpha/beta/delta [K00922; EC 2.7.1.153]
  PIK3CA (132521007): phosphatidylinositol-4,5-bisphosphate 3-kinase catalytic subunit alpha/beta/delta [K00922; EC 2.7.1.153]
  GALT (132522966): UDPglucose--hexose-1-phosphate uridylyltransferase [K00965; EC 2.7.7.12]
  NFKB1 (132519670): nuclear factor NF-kappa-B p105 subunit [K02580]
  PIK3R3 (132514819): phosphoinositide-3-kinase regulatory subunit alpha/beta/delta [K02649]
  PIK3R1 (132516864): phosphoinositide-3-kinase regulatory subunit alpha/beta/delta [K02649]
  PIK3R2 (132517475): phosphoinositide-3-kinase regulatory subunit alpha/beta/delta [K02649]
  132518481: GTPase HRas [K02833]
  HRAS (132525489): GTPase HRas [K02833]
  GSK3B (132521175): glycogen synthase kinase 3 beta [K03083; EC 2.7.11.26]
  SOS2 (132516433): son of sevenless [K03099]
  SOS1 (132531041): son of sevenless [K03099]
  LHCGR (132531334): lutropin-choriogonadotropic hormone receptor [K04248]
  GRB2 (132511727): growth factor receptor-bound protein 2 [K04364]
  RAF1 (132526780): RAF proto-oncogene serine/threonine-protein kinase [K04366; EC 2.7.11.1]
  MAP2K1 (132522244): mitogen-activated protein kinase kinase 1 [K04368; EC 2.7.12.2]
  MAP2K2 (132517752): mitogen-activated protein kinase kinase 2 [K04369; EC 2.7.12.2]
  MAPK3 (132504703): mitogen-activated protein kinase 1/3 [K04371; EC 2.7.11.24]
  MAPK1 (132532361): mitogen-activated protein kinase 1/3 [K04371; EC 2.7.11.24]
  FOS (132511387): proto-oncogene protein c-fos [K04379]
  MAPK8 (132507378): mitogen-activated protein kinase 8/9/10 (c-Jun N-terminal kinase) [K04440; EC 2.7.11.24]
  MAPK9 (132517357): mitogen-activated protein kinase 8/9/10 (c-Jun N-terminal kinase) [K04440; EC 2.7.11.24]
  MAPK10 (132519247): mitogen-activated protein kinase 8/9/10 (c-Jun N-terminal kinase) [K04440; EC 2.7.11.24]
  MAPK13 (132527277): p38 MAP kinase [K04441; EC 2.7.11.24]
  MAPK14 (132527278): p38 MAP kinase [K04441; EC 2.7.11.24]
  MAPK11 (132528628): p38 MAP kinase [K04441; EC 2.7.11.24]
  MAPK12 (132529799): p38 MAP kinase [K04441; EC 2.7.11.24]
  JAK2 (132523624): Janus kinase 2 [K04447; EC 2.7.10.2]
  AKT3 (132508501): RAC serine/threonine-protein kinase [K04456; EC 2.7.11.1]
  AKT2 (132510312): RAC serine/threonine-protein kinase [K04456; EC 2.7.11.1]
  AKT1 (132520052): RAC serine/threonine-protein kinase [K04456; EC 2.7.11.1]
  CCND1 (132525539): G1/S-specific cyclin-D1 [K04503]
  INS (132526579): insulin [K04526]
  STAT3 (132511749): signal transducer and activator of transcription 3 [K04692]
  SOCS1 (132505458): suppressor of cytokine signaling 1 [K04694]
  SOCS2 (132529062): suppressor of cytokine signaling 2 [K04695]
  SOCS3 (132510856): suppressor of cytokine signaling 3 [K04696]
  SOCS4 (132515917): suppressor of cytokine signaling 4 [K04697]
  SOCS5 (132531192): suppressor of cytokine signaling 5 [K04698]
  SOCS6 (132503920): suppressor of cytokine signaling 6/7 [K04699]
  SOCS7 (132511164): suppressor of cytokine signaling 6/7 [K04699]
  CISH (132526974): cytokine inducible SH2-containing protein [K04701]
  RELA (132525632): transcription factor p65 [K04735]
  PRLR (132518852): prolactin receptor [K05081]
  TNFRSF11A (132504241): tumor necrosis factor receptor superfamily member 11A [K05147]
  PRL (132528221): prolactin [K05439]
  TNFSF11 (132508896): tumor necrosis factor ligand superfamily member 11 [K05473]
  SRC (132504717): tyrosine-protein kinase Src [K05704; EC 2.7.10.2]
  SHC1 (132513092): SHC-transforming protein 1 [K06279]
  SLC2A2 (132520479): MFS transporter, SP family, solute carrier family 2 (facilitated glucose transporter), member 2 [K07593]
  KRAS (132529771): GTPase KRas [K07827]
  NRAS (132514489): GTPase NRas [K07828]
  LHB (132509137): lutropin subunit beta [K08521]
  CGA (132530630): glycoprotein hormones alpha chain [K08522]
  132530542: estrogen receptor alpha [K08550]
  ESR2 (132515292): estrogen receptor beta [K08551]
  FOXO3 (132530210): forkhead box protein O3 [K09408]
  IRF1 (132517052): interferon regulatory factor 1 [K09444]
  CCND2 (132530070): G1/S-specific cyclin-D2 [K10151]
  STAT1 (132522212): signal transducer and activator of transcription 1 [K11220]
  STAT5A (132510667): signal transducer and activator of transcription 5A [K11223]
  STAT5B (132511567): signal transducer and activator of transcription 5B [K11224]
  GCK (132524865): glucokinase [K12407; EC 2.7.1.2]
  ELF5 (132525863): E74-like factor 5 [K17101]
  CSN2 (132519076): beta-casein [K17107]
  SHC2 (132517863): SHC-transforming protein 2 [K17447]
  SHC3 (132522995): SHC-transforming protein 3 [K17448]
  SHC4 (132520784): SHC-transforming protein 4 [K17449]
